Organism: Tripterygium wilfordii
Source: MapMan bin assignment (PLAZA 5.0)

Genes assigned to this bin (8):
TWI56G0290 TWI74G0087 TWI36G1379 TWI53G1967 TWI77G0231 TWI75G0446 TWI53G0989 TWI73G1200

MapMan bin: Solute transport > carrier-mediated transport > BART superfamily > AEC family > auxin transporter (PILS)
Identifier: 24.2.5.2.2
Parent bin: Solute transport > carrier-mediated transport > BART superfamily > AEC family
